Influenza A - Athene cunicularia (burrowing owl)
KEGG pathway acun05164
Organism: Athene cunicularia (burrowing owl) (Eukaryotes > Animals > Birds > Strigiformes)
Genes are placed on KEGG's reference pathway by orthology. The organism may not use every step.
Only part of this genome's gene assignments is listed here.
Class: Human Diseases > Infectious disease: viral

Interactions and regulation (reference wiring, genes placed by orthology)
- Key: -> activation, -| inhibition, => induced expression, =| repressed expression, --- binding, -+- dissociation, ..> indirect effect, -/- lost interaction, ... state change.
- 113486950 [TRIM25] -> RIGI (ubiquitination)
- RIGI -> MAVS
- MAVS -> CHUK/IKBKB (indirect effect)
- MAVS -> TRAF3
- CHUK/IKBKB phosphorylates NFKBIA
- NFKBIA -+- NFKB1
- NFKB1 => 113488139 [IL1B]; IL6; IL12A/IL12B; 113479570 [IL8]/113479571 [IL8]/113479572 [IL8]; IFNK/113490068 [IFNA]
- TRAF3 -> the complex of TBK1 + IKBKE
- DNAJC3 -| EIF2AK2
- EIF2AK2 phosphorylates EIF2S1
- TLR4 -> TICAM1
- TICAM1 -> CHUK/IKBKB (indirect effect)
- TLR7 -> MYD88
- MYD88 -> IRAK4
- IRAK4 -> CHUK/IKBKB; CHUK
- CHUK is linked to IRF7 (relation type not given)
- IRF7 => IFNK/113490068 [IFNA]
- TLR3 -> TICAM1
- IFIH1 -> MAVS
- IFNK/113490068 [IFNA] -> IFNAR1/IFNAR2
- IFNAR1/IFNAR2 --- JAK1/TYK2
- JAK1/TYK2 -> STAT1 (phosphorylation)
- IFNG -> IFNGR1/IFNGR2
- IFNGR1/IFNGR2 --- JAK1/JAK2
- JAK1/JAK2 -> STAT1 (phosphorylation)
- TNFSF10 -> 113488038 [TNFRSF10A_B]
- 113488038 [TNFRSF10A_B] -> the complex of FADD + TRADD
- the complex of FADD + TRADD -> 113482526 [CASP8]/113482527 [CASP8]
- 113482526 [CASP8]/113482527 [CASP8] -> BID; CASP3
- BID -> BAK1
- BAK1 -> 113476288 [CYC]
- 113476288 [CYC] -> CASP9
- CASP9 -> CASP3
- 113487354 [CASP1] -> 113488139 [IL1B]; IL18 (indirect effect)
- PIK3R2 group (PIK3R2, PIK3R1, PIK3CA, PIK3CB, PIK3CD, 113483193 [PIK3R1_2_3]) -> Phosphatidylinositol-3,4,5-trisphosphate
- Phosphatidylinositol-3,4,5-trisphosphate -> AKT3/AKT1/AKT2
- FASLG -> 113481795 [TNFRSF6]
- 113481795 [TNFRSF6] -> the complex of FADD + TRADD
- APAF1 -> CASP9
- PRKCA -> RAF1 (indirect effect)
- RAF1 -> MAP2K1/MAP2K2 (phosphorylation)
- MAP2K1/MAP2K2 -> MAPK1 (phosphorylation)

Genes
- PIK3CA (113483286): phosphatidylinositol 4,5-bisphosphate 3-kinase catalytic subunit alpha isoform [K00922; EC 2.7.1.153]
- PIK3CB (113483483): phosphatidylinositol 4,5-bisphosphate 3-kinase catalytic subunit beta isoform [K00922; EC 2.7.1.153]
- PIK3CD (113487938): phosphatidylinositol 4,5-bisphosphate 3-kinase catalytic subunit delta isoform isoform X1 [K00922; EC 2.7.1.153]
- RNASEL (113482612): ribonuclease L [K01165]
- 113482227: trypsin I-P1-like [K01312; EC 3.4.21.4]
- PLG (113478285): plasminogen [K01315; EC 3.4.21.7]
- 113478286: plasminogen-like [K01315; EC 3.4.21.7]
- 113487354: caspase-1-like [K01370; EC 3.4.22.36]
- APAF1 (113491382): apoptotic protease-activating factor [K02084]
- CDK6 (113476723): cyclin-dependent kinase 6 [K02091; EC 2.7.11.22]
- CASP3 (113479376): caspase-3 [K02187; EC 3.4.22.56]
- FADD (113481356): FAS-associated death domain protein [K02373]
- NFKB1 (113479867): nuclear factor NF-kappa-B p105 subunit isoform X1 [K02580]
- 113483193: phosphatidylinositol 3-kinase regulatory subunit gamma isoform X1 [K02649]
- PIK3R2 (113489298): phosphatidylinositol 3-kinase regulatory subunit beta [K02649]
- PIK3R1 (113489600): phosphatidylinositol 3-kinase regulatory subunit alpha isoform X1 [K02649]
- PRKCA (113486719): protein kinase C alpha type [K02677; EC 2.7.11.13]
- 113480530: LOW QUALITY PROTEIN: tumor necrosis factor receptor superfamily member 1A-like [K03158]
- TRADD (113484484): tumor necrosis factor receptor type 1-associated DEATH domain protein [K03171]
- TRAF3 (113480589): TNF receptor-associated factor 3 [K03174]
- EIF2S1 (113480680): eukaryotic translation initiation factor 2 subunit 1 [K03237]
- RAF1 (113484728): RAF proto-oncogene serine/threonine-protein kinase isoform X1 [K04366; EC 2.7.11.1]
- MAP2K1 (113484193): dual specificity mitogen-activated protein kinase kinase 1 [K04368; EC 2.7.12.2]
- MAP2K2 (113489457): dual specificity mitogen-activated protein kinase kinase 2 [K04369; EC 2.7.12.2]
- MAPK1 (113486052): mitogen-activated protein kinase 1 [K04371; EC 2.7.11.24]
- FASLG (113483045): tumor necrosis factor ligand superfamily member 6 [K04389]
- 113481795: tumor necrosis factor receptor superfamily member 6-like [K04390]
- 113482526: caspase-8-like [K04398; EC 3.4.22.61]
- 113482527: caspase-8-like [K04398; EC 3.4.22.61]
- CASP9 (113487796): caspase-9 isoform X1 [K04399; EC 3.4.22.62]
- JAK2 (113490376): tyrosine-protein kinase JAK2 [K04447; EC 2.7.10.2]
- AKT3 (113477826): RAC-gamma serine/threonine-protein kinase isoform X1 [K04456; EC 2.7.11.1]
- AKT1 (113480539): RAC-alpha serine/threonine-protein kinase [K04456; EC 2.7.11.1]
- AKT2 (113490822): RAC-beta serine/threonine-protein kinase [K04456; EC 2.7.11.1]
- CHUK (113481883): inhibitor of nuclear factor kappa-B kinase subunit alpha [K04467; EC 2.7.11.10]
- CREBBP (113485808): CREB-binding protein [K04498; EC 2.3.1.48]
- EP300 (113490095): histone acetyltransferase p300 isoform X1 [K04498; EC 2.3.1.48]
- 113488139: interleukin-1 beta-like [K04519]
- IFNG (113491294): interferon gamma [K04687]
- TNFSF10 (113483422): tumor necrosis factor ligand superfamily member 10 [K04721]
- 113488038: tumor necrosis factor receptor superfamily member 10A-like [K04722]
- BID (113489093): BH3 interacting domain death agonist [K04726]
- MYD88 (113476914): myeloid differentiation primary response protein MyD88 [K04729]
- IRAK4 (113475900): interleukin-1 receptor-associated kinase 4 isoform X1 [K04733; EC 2.7.11.1]
- NFKBIA (113480478): NF-kappa-B inhibitor alpha [K04734]
- IFNAR1 (113479018): interferon receptor 1 [K05130]
- IFNAR2 (113477658): interferon receptor 2 [K05131]
- IFNGR1 (113478368): interferon gamma receptor 1 [K05132]
- IFNGR2 (113477857): interferon gamma receptor 2 [K05133]
- TLR3 (113479261): toll-like receptor 3 [K05401]
- TLR7 (113484122): toll-like receptor 7 [K05404]
- IL6 (113476314): interleukin-6 [K05405]
- IL12A (113483415): interleukin-12 subunit alpha [K05406]
- TBK1 (113491384): serine/threonine-protein kinase TBK1 [K05410; EC 2.7.11.10]
- 113490068: interferon kappa-like [K05414]
- IFNK (113490202): interferon kappa [K05414]
- IL12B (113485246): interleukin-12 subunit beta [K05425]
- IL18 (113488534): interleukin-18 [K05482]
- 113483859: actin, cytoplasmic type 5 [K05692]
- ACTB (113485595): actin, cytoplasmic 1 [K05692]
- TICAM1 (113489409): toll-like receptor adapter molecule 1 [K05842]
- VDAC1 (113485107): voltage-dependent anion-selective channel protein 1 [K05862]
- SLC25A6 (113478665): ADP/ATP translocase 3 [K05863]
- SLC25A4 (113479234): ADP/ATP translocase 1 [K05863]
- SLC25A5 (113480143): ADP/ATP translocase 2 [K05863]
- IKBKB (113488090): inhibitor of nuclear factor kappa-B kinase subunit beta [K07209; EC 2.7.11.10]
- IKBKE (113488792): inhibitor of nuclear factor kappa-B kinase subunit epsilon [K07211; EC 2.7.11.10]
- RAB11A (113483969): ras-related protein Rab-11A [K07904]
- RAB11B (113489435): ras-related protein Rab-11B [K07905]
- CIITA (113485737): MHC class II transactivator [K08060; EC 2.7.11.1]
- 113476288: cytochrome c [K08738]
- IRF7 (113480983): interferon regulatory factor 7 [K09447]
- DNAJC3 (113478418): DnaJ homolog subfamily C member 3 [K09523]
- TMPRSS2 (113478930): transmembrane protease serine 2 [K09633; EC 3.4.21.122]
- TMPRSS4 (113488459): transmembrane protease serine 4 [K09635; EC 3.4.21.-]
- 113479570: interleukin-8-like [K10030]
- 113479571: interleukin-8-like [K10030]
- 113479572: interleukin-8-like [K10030]
- 113483848: protein PML-like [K10054; EC 2.3.2.-]
- PML (113483936): protein PML [K10054; EC 2.3.2.-]
- CCND3 (113488829): G1/S-specific cyclin-D3 [K10152]
- TLR4 (113486459): LOW QUALITY PROTEIN: toll-like receptor 4 [K10160]
- 113486950: tripartite motif-containing protein 25 [K10652; EC 2.3.2.27]
- JAK1 (113482681): tyrosine-protein kinase JAK1 isoform X1 [K11217; EC 2.7.10.2]
- TYK2 (113490519): non-receptor tyrosine-protein kinase TYK2 isoform X1 [K11219; EC 2.7.10.2]
- STAT1 (113482458): signal transducer and activator of transcription 1 [K11220]
- RIGI (113490198): ATP-dependent RNA helicase DDX58 [K12646; EC 5.6.2.6]
- IFIH1 (113482120): interferon-induced helicase C domain-containing protein 1 [K12647; EC 5.6.2.6]
- MAVS (113479367): mitochondrial antiviral-signaling protein [K12648]
- NLRX1 (113488488): NLR family member X1 [K12653]
- NLRP6 (113480957): LOW QUALITY PROTEIN: NACHT, LRR and PYD domains-containing protein 6 [K12800]
- ADAR (113490858): double-stranded RNA-specific adenosine deaminase isoform X1 [K12968; EC 3.5.4.37]
- BAK1 (113489021): bcl-2 homologous antagonist/killer isoform X1 [K14021]
- NXT2 (113479926): NTF2-related export protein 2 [K14285]
- XPO1 (113478097): exportin-1 [K14290]
- NUP98 (113476003): nuclear pore complex protein Nup98-Nup96 [K14297]
- RAE1 (113487548): mRNA export factor isoform X1 [K14298]
- PABPN1L (113484602): polyadenylate-binding protein 2 [K14396]
- CPSF4 (113485471): cleavage and polyadenylation specificity factor subunit 4 [K14404]
- CPSF4L (113486686): cleavage and polyadenylation specificity factor subunit 4 [K14404]
- 113483626: interferon-induced GTP-binding protein Mx [K14754]
- KPNA5 (113478162): importin subunit alpha-6 isoform X1 [K15042]
- KPNA6 (113488284): importin subunit alpha-7 isoform X1 [K15042]
- KPNA7 (113485843): importin subunit alpha-8 [K15043]
- KPNA2 (113486717): importin subunit alpha-1 [K15043]
- RSAD2 (113478740): radical S-adenosyl methionine domain-containing protein 2 [K15045]
- EIF2AK2 (113478166): interferon-induced, double-stranded RNA-activated protein kinase isoform X1 [K16195; EC 2.7.11.1]
- PRKCB (113485934): protein kinase C beta type [K19662; EC 2.7.11.13]
- KPNA1 (113486715): importin subunit alpha-5 [K23940]
